Organism: Homo sapiens

Predicted complexes listed under this subunit:
1. TSLIG3B, EFL1 [hu.MAP2]
2. TSLIG3B, RTRAF [hu.MAP2]
3. TSLIG3B, EFL1, ARB2A [hu.MAP2]
4. TSLIG3B, EFL1, RTRAF [hu.MAP2]
5. ESPN, TSLIG3B, DNAI1 [hu.MAP3]
6. TSLIG3B, TSLIG2, RTRAF [hu.MAP3]
7. ALKBH6, TSLIG3B, EFL1, ARB2A [hu.MAP2]
8. ESPN, TSLIG3B, BAIAP2L1, DNAI1 [hu.MAP3]
9. TSLIG3B, BCORL1, MSANTD2, EFL1, PCGF6 [hu.MAP2]

Subunit: FAM98B